L-proline biosynthesis in Flavobacterium flevense

Class: Amino-acid biosynthesis. Proteins placed by automatic annotation (unreviewed entries).

Sub-pathway: L-glutamate 5-semialdehyde from L-glutamate
Step 1 of 2: glutamate 5-kinase (EC 2.7.2.11). Genes: proB (FFL01_26400, A0A4Y4AXW4)
  L-glutamate + ATP = L-glutamyl 5-phosphate + ADP [RHEA:14877]
Step 2 of 2: glutamate-5-semialdehyde dehydrogenase (EC 1.2.1.41). Genes: proA (FFL01_26390, A0A4Y4B1H4)
  L-glutamate 5-semialdehyde + phosphate + NADP(+) = L-glutamyl 5-phosphate + NADPH + H(+) [RHEA:19541]

Sub-pathway: L-proline from L-glutamate 5-semialdehyde
Step 1 of 1: pyrroline-5-carboxylate reductase (EC 1.5.1.2). Genes: proC (FFL01_04430, A0A4Y4AWG8)
  L-proline + NADP(+) = (S)-1-pyrroline-5-carboxylate + NADPH + 2 H(+) [RHEA:14109]
  L-proline + NAD(+) = (S)-1-pyrroline-5-carboxylate + NADH + 2 H(+) [RHEA:14105]

Not placed at a step:
Other members. Genes: rocD (FFL01_16580, A0A4Y4AXT3)
